Hydrogen sulfide biosynthesis in Escherichia coli O83:H1 str. NRG 857C

Class: Sulfur metabolism. Proteins placed by automatic annotation (unreviewed entries).

Sub-pathway: sulfite from sulfate
Step 1 of 3: sulfate adenylyltransferase (EC 2.7.7.4). Genes: cysN (NRG857_13485, A0A0H3EKC4), cysD (NRG857_13490, A0A0H3EMT2)
  sulfate + ATP + H(+) = adenosine 5'-phosphosulfate + diphosphate [RHEA:18133]
Step 2 of 3: adenylyl-sulfate kinase (EC 2.7.1.25). Genes: cysC (NRG857_13480, A0A0H3EKJ6)
  adenosine 5'-phosphosulfate + ATP = 3'-phosphoadenylyl sulfate + ADP + H(+) [RHEA:24152]
Step 3 of 3: phosphoadenylyl-sulfate reductase (thioredoxin) (EC 1.8.4.8). Genes: cysH (NRG857_13505, A0A0H3EKK1)
  [thioredoxin]-disulfide + sulfite + adenosine 3',5'-bisphosphate + 2 H(+) = [thioredoxin]-dithiol + 3'-phosphoadenylyl sulfate [RHEA:11724]

Sub-pathway: hydrogen sulfide from sulfite (NADPH route)
Step 1 of 1: assimilatory sulfite reductase (NADPH) (EC 1.8.1.2). Genes: cysI (NRG857_13510, A0A0H3EKC9), cysJ (NRG857_13515, A0A0H3EMT8)
  hydrogen sulfide + 3 NADP(+) + 3 H2O = sulfite + 3 NADPH + 4 H(+) [RHEA:13801]
